Tricarboxylic acid cycle in Cotesia chilonis

Class: Carbohydrate metabolism. Proteins placed by automatic annotation (unreviewed entries).

Sub-pathway: isocitrate from oxaloacetate
Step 1 of 2: citrate synthase (unknown stereospecificity) (EC 2.3.3.16); citrate (Si)-synthase (EC 2.3.3.1). Genes: A0A411G6D2
  oxaloacetate + acetyl-CoA + H2O = citrate + CoA + H(+) [RHEA:16845]
Step 2 of 2: aconitate hydratase (EC 4.2.1.3). Genes: A0A411G5Z1
  citrate = D-threo-isocitrate [RHEA:10336]
